Underwater shoot and internode elongation

Organism: Olea europaea
Source: Plant Reactome R-OEU-9030908; GO: response to water (GO:0009415)

Inferred computationally, by protein orthology, from the curated rice pathway; names of forms and residue numbers follow that pathway's proteins.

Part of: Response to submergence

Steps:

1. Binding of IPA1 and TBA1
Equation: Homologues of IPA1 (SPL14) → TB1:IPA1 (SPL14)
Takes place in: nucleoplasm
Where:
  Homologues of IPA1 (SPL14) = any of OE9A045258, OE9A032830, OE9A009520, OE9A110924, OE9A035286
  TB1:IPA1 (SPL14) = complex of Homologues of IPA1 (SPL14)

Members (5): OE9A009520, OE9A032830, OE9A035286, OE9A045258, OE9A110924